L-lysine biosynthesis via DAP pathway in Acinetobacter marinus

Class: Amino-acid biosynthesis. Proteins placed by automatic annotation (unreviewed entries).

Sub-pathway: (S)-tetrahydrodipicolinate from L-aspartate
Step 1 of 4: aspartate kinase (EC 2.7.2.4). Genes: SAMN05421749_103387 (A0A1G6JLX8)
  L-aspartate + ATP = 4-phospho-L-aspartate + ADP [RHEA:23776]
Step 2 of 4: aspartate-semialdehyde dehydrogenase (EC 1.2.1.11). Genes: asd (SAMN05421749_10910, A0A1G6N6E7)
  L-aspartate 4-semialdehyde + phosphate + NADP(+) = 4-phospho-L-aspartate + NADPH + H(+) [RHEA:24284]
Step 3 of 4: 4-hydroxy-tetrahydrodipicolinate synthase (EC 4.3.3.7). Genes: dapA (SAMN05421749_10290, A0A1G6HCC8)
  L-aspartate 4-semialdehyde + pyruvate = (2S,4S)-4-hydroxy-2,3,4,5-tetrahydrodipicolinate + H2O + H(+) [RHEA:34171]
Step 4 of 4: 4-hydroxy-tetrahydrodipicolinate reductase (EC 1.17.1.8). Genes: dapB (SAMN05421749_11152, A0A1G6NYI2)
  (S)-2,3,4,5-tetrahydrodipicolinate + NAD(+) + H2O = (2S,4S)-4-hydroxy-2,3,4,5-tetrahydrodipicolinate + NADH + H(+) [RHEA:35323]
  (S)-2,3,4,5-tetrahydrodipicolinate + NADP(+) + H2O = (2S,4S)-4-hydroxy-2,3,4,5-tetrahydrodipicolinate + NADPH + H(+) [RHEA:35331]

Sub-pathway: LL-2,6-diaminopimelate from (S)-tetrahydrodipicolinate (succinylase route)
Step 1 of 3: 2,3,4,5-tetrahydropyridine-2,6-dicarboxylate N-succinyltransferase (EC 2.3.1.117). Genes: dapD (SAMN05421749_101481, A0A1G6GWT1)
  (S)-2,3,4,5-tetrahydrodipicolinate + succinyl-CoA + H2O = (S)-2-succinylamino-6-oxoheptanedioate + CoA [RHEA:17325]
Step 3 of 3: succinyl-diaminopimelate desuccinylase (EC 3.5.1.18). Genes: dapE (SAMN05421749_10695, A0A1G6M7T0)
  N-succinyl-(2S,6S)-2,6-diaminopimelate + H2O = (2S,6S)-2,6-diaminopimelate + succinate [RHEA:22608]

Sub-pathway: DL-2,6-diaminopimelate from LL-2,6-diaminopimelate
Step 1 of 1: diaminopimelate epimerase (EC 5.1.1.7). Genes: dapF (SAMN05421749_101453, A0A1G6GUX2)
  (2S,6S)-2,6-diaminopimelate = meso-2,6-diaminopimelate [RHEA:15393]

Sub-pathway: L-lysine from DL-2,6-diaminopimelate
Step 1 of 1: diaminopimelate decarboxylase (EC 4.1.1.20). Genes: lysA (SAMN05421749_101454, A0A1G6GV89)
  meso-2,6-diaminopimelate + H(+) = L-lysine + CO2 [RHEA:15101]
